Organism: Streptomyces showdoensis. Proteins placed by automatic annotation (unreviewed entries).

Member: valine dehydrogenase (NAD(+)) (EC 1.4.1.23). Genes: VO63_18885 (A0A2P2GL76)
  L-valine + NAD(+) + H2O = 3-methyl-2-oxobutanoate + NH4(+) + NADH + H(+) [RHEA:30763]

Pathway: L-valine degradation (amino-acid degradation) in Streptomyces showdoensis.
